EMBL GEMs Pseudomonas citronellolis SJTE 3: Purine and Pyrimidine Biosynthesis
Organism: Pseudomonas citronellolis SJTE 3
21 reactions and 28 genes.
The model file names no subsystems; reactions are grouped by the subsystem or pathway that their identifiers have in BiGG, VMH, KEGG or MetaCyc, so a group may be only a fragment of its pathway.

- L-Aspartate + GTP + IMP -> N6-(1,2-Dicarboxyethyl)-AMP + GDP + 2 H+ + Phosphate in the cytosol. Adenylosuccinate synthase (EC 6.3.4.4), encoded by PcP3B5_RS27695.
- N6-(1,2-Dicarboxyethyl)-AMP <-> AMP + Fumarate in the cytosol. Adenylsuccinate lyase (EC 4.3.2.2), encoded by WP_064582732.1.
- (S)-2-[5-Amino-1-(5-phospho-D-ribosyl)imidazole-4-carboxamido]succinate <-> 5-Amino-1-(5-Phospho-D-ribosyl)imidazole-4-carboxamide + Fumarate in the cytosol. Adenylosuccinate lyase (EC 4.3.2.2), encoded by WP_064582732.1.
- 10-Formyltetrahydrofolate + 5-Amino-1-(5-Phospho-D-ribosyl)imidazole-4-carboxamide <-> 5-Formamido-1-(5-phospho-D-ribosyl)imidazole-4-carboxamide + 5,6,7,8-Tetrahydrofolate in the cytosol. Phosphoribosylaminoimidazolecarboxamide formyltransferase (EC 2.1.2.3), encoded by WP_064584603.1.
- H2O + IMP <-> 5-Formamido-1-(5-phospho-D-ribosyl)imidazole-4-carboxamide in the cytosol. IMP cyclohydrolase (EC 3.5.4.10), encoded by WP_064584603.1.
- 10-Formyltetrahydrofolate + N1-(5-Phospho-D-ribosyl)glycinamide <-> N2-Formyl-N1-(5-phospho-D-ribosyl)glycinamide + H+ + 5,6,7,8-Tetrahydrofolate in the cytosol. Phosphoribosylglycinamide formyltransferase (EC 2.1.2.2), encoded by WP_064584116.1.
- ATP + N2-Formyl-N1-(5-phospho-D-ribosyl)glycinamide + L-Glutamine + H2O -> ADP + 2-(Formamido)-N1-(5-phospho-D-ribosyl)acetamidine + L-Glutamate + H+ + Phosphate in the cytosol. Phosphoribosylformylglycinamidine synthase (EC 6.3.5.3), encoded by WP_064584170.1.
- ATP + 2-(Formamido)-N1-(5-phospho-D-ribosyl)acetamidine -> ADP + 5-amino-1-(5-phospho-D-ribosyl)imidazole + 2 H+ + Phosphate in the cytosol. Phosphoribosylaminoimidazole synthase (EC 6.3.3.1), encoded by purM.
- L-Aspartate + Carbamoyl phosphate -> N-Carbamoyl-L-aspartate + H+ + Phosphate in the cytosol. Aspartate carbamoyltransferase (EC 2.1.3.2), encoded by WP_064581753.1 or WP_064582595.1.
- (S)-Dihydroorotate + H2O <-> N-Carbamoyl-L-aspartate + H+ in the cytosol. Dihydroorotase (EC 3.5.2.3), encoded by PcP3B5_RS02675 or WP_064582189.1 or WP_064583324.1 or WP_064583427.1.
- ATP + L-Glutamine + H2O + UTP -> ADP + CTP + L-Glutamate + 2 H+ + Phosphate in the cytosol. CTP synthase (glutamine) (EC 6.3.4.2), encoded by PcP3B5_RS23075 or WP_064583137.1.
- (S)-Dihydroorotate + O2 -> Hydrogen peroxide + Orotate in the cytosol. Dihydoorotic acid dehydrogenase  irreversible (EC 1.3.99.11), encoded by WP_009621290.1.
- Orotidine 5'-phosphate + Diphosphate <-> Orotate + 5-Phospho-alpha-D-ribose 1-diphosphate in the cytosol. Orotate phosphoribosyltransferase (EC 2.4.2.10), encoded by pyrE.
- L-Glutamine + H2O + 5-Phospho-alpha-D-ribose 1-diphosphate -> L-Glutamate + Diphosphate + 5-Phospho-beta-D-ribosylamine in the cytosol. Glutamine phosphoribosyldiphosphate amidotransferase (EC 2.4.2.14), encoded by PcP3B5_RS16770 or purF.
- ATP + Glycine + 5-Phospho-beta-D-ribosylamine <-> ADP + N1-(5-Phospho-D-ribosyl)glycinamide + H+ + Phosphate in the cytosol. Phosphoribosylglycinamide synthase (EC 6.3.4.13), encoded by WP_064584605.1.
- ATP + Formate + N1-(5-Phospho-D-ribosyl)glycinamide -> ADP + N2-Formyl-N1-(5-phospho-D-ribosyl)glycinamide + H+ + Phosphate in the cytosol. GAR transformylase-T (EC 2.1.2.-), encoded by WP_064584168.1.
- H2O + IMP + NAD+ -> H+ + NADH + Xanthosine 5'-phosphate in the cytosol. IMP dehydrogenase (EC 1.1.1.205), encoded by guaB or WP_009618007.1 or PcP3B5_RS01805.
- ATP + Ammonium + Xanthosine 5'-phosphate -> AMP + GMP + 2 H+ + Diphosphate in the cytosol. GMP synthase (EC 6.3.5.2), encoded by WP_064583632.1 or WP_064584465.1.
- ATP + L-Glutamine + H2O + Xanthosine 5'-phosphate -> AMP + L-Glutamate + GMP + 2 H+ + Diphosphate in the cytosol. GMP synthase (EC 6.3.5.2), encoded by guaA or WP_064583632.1 or WP_064584465.1.
- H+ + Orotidine 5'-phosphate -> CO2 + UMP in the cytosol. Orotidine-5'-phosphate decarboxylase (EC 4.1.1.23), encoded by WP_064582557.1.
- 5-amino-1-(5-phospho-D-ribosyl)imidazole-4-carboxylate + L-Aspartate + ATP -> (S)-2-[5-Amino-1-(5-phospho-D-ribosyl)imidazole-4-carboxamido]succinate + ADP + H+ + Phosphate in the cytosol. Phosphoribosylaminoimidazolesuccinocarboxamide synthase (EC 6.3.2.6), encoded by purC.